1853130.6 (emmamglass/ProbioticsAndWomensHealth): Selenocompound metabolism
Organism: Pseudomonas silesiensis
10 reactions and 34 genes.
The model file names no subsystems; reactions are grouped by the subsystem or pathway that their identifiers have in BiGG, VMH, KEGG or MetaCyc, so a group may be only a fragment of its pathway.
Gene identifiers with a prefix, such as psil:PMA3_11915, appear to be sequence matches in KEGG and can belong to other species.

1. ATP:selenate adenylyltransferase, EC 2.7.7.4
   Selenate + ATP <-> Adenylylselenate + PPi  (cytosol)
   Genes: psil:PMA3_11915 or nja:NSJP_1464 or maqu:Maq22A_c18930 or cse:Cseg_1543 or ctt:CtCNB1_2028 or psil:PMA3_24995 or pmob:HG718_01310 or actp:B6G06_02445 or bic:LMTR13_03575 or cdq:BOQ54_18705 or acry:AC20117_02190 or psil:PMA3_24990 or mee:DA075_27050

2. Hydrogen selenide:NADP+ oxidoreductase, EC 1.8.1.-, 1.8.1.9
   Selenite + 3 NADPH + 4 H+ <-> Selenide + 3 H2O + 3 NADP  (cytosol)
   Genes: mtu:Rv1471 or spib:G8759_06295 or rhq:IM25_10240 or pman:OU5_1169 or bgw:VE98_C0001G0482 or beba:BWI17_05570 or goq:ACH46_10195 or sali:L593_11230

3. Selenide,Water Dikinase, EC 2.7.9.3
   H2O + ATP + Selenide <-> Selenophosphate + Phosphate + AMP + H+  (cytosol)
   Genes: ypac:CEW88_04030 or spiu:SPICUR_01395 or psil:PMA3_19890

4. Selenocysteine synthase, EC 2.9.1.1
   L-Seryl-tRNA(Sec) + Selenophosphate <-> L-Selenocysteinyl-tRNA(Sec) + Phosphate + 2 H+  (cytosol)
   Genes: psil:PMA3_13865

5. methaneselenol:NADP+ oxidoreductase, EC 1.8.1.9
   Methylselenic acid + 2 NADPH + 3 H+ <-> Methaneselenol + 2 H2O + 2 NADP  (cytosol)
   Genes: mtu:Rv1471 or spib:G8759_06295 or rhq:IM25_10240 or pman:OU5_1169 or bgw:VE98_C0001G0482 or beba:BWI17_05570 or goq:ACH46_10195 or sali:L593_11230

6. Selenomethionine methanethiol-lyase (deaminating), EC 4.4.1.1, 4.4.1.11
   Selenomethionine + H2O <-> Methaneselenol + NH3 + 2-Oxobutyrate  (cytosol)
   Genes: cbi:CLJ_B0032 or psil:PMA3_16730 or psil:PMA3_09645

7. Se-methyl-L-selenocysteine methaneselenol-lyase (deaminating; pyruvate-forming), EC 4.4.1.16
   Se-Methylselenocysteine + H2O <-> NH3 + Pyruvate + Methaneselenol  (cytosol)
   Genes: psil:PMA3_16730

8. Selenocystathionine L-homocysteine-lyase (deaminating), EC 4.4.1.8
   H2O + Selenocystathionine <-> NH3 + Pyruvate + Selenohomocysteine  (cytosol)
   Genes: psil:PMA3_13835

9. 5-methyltetrahydropteroyltri-L-glutamate:L-selenohomocysteine Se-methyltransferase, EC 2.1.1.13, 2.1.1.14
   5-Methyltetrahydropteroyltri-L-glutamate + Selenohomocysteine <-> Tetrahydropteroyltri-L-glutamate + Selenomethionine  (cytosol)
   Genes: daa:AKL17_2636 or psil:PMA3_12230 or gry:D7I44_01340 or psil:PMA3_23860

10. O-phosphorylhomoserine phosphate-lyase (adding selenocysteine), EC 2.5.1.48
   O-Phosphorylhomoserine + Selenocysteine <-> Phosphate + Selenocystathionine  (cytosol)
   Genes: psil:PMA3_26380